A KEGG organism pathway
Organism: Glycocaulis abyssi (Prokaryotes > Bacteria > Alphaproteobacteria > Glycocaulis)
Genes are placed on KEGG's reference pathway by orthology. The organism may not use every step.
Only part of this genome's gene assignments is listed here.

[Reactions]
- Sulfate => Adenylyl sulfate. ATP + Sulfate <=> Diphosphate + Adenylyl sulfate (R00529, EC 2.7.7.4). Catalysed by bifunctional enzyme CysN/CysC: cysN (AB6B38_07340); sulfate adenylyltransferase subunit 2: cysD (AB6B38_07335).
- Pyruvate + L-Aspartate 4-semialdehyde => (2S,4S)-4-Hydroxy-2,3,4,5-tetrahydrodipicolinate. L-Aspartate 4-semialdehyde + Pyruvate <=> (2S,4S)-4-Hydroxy-2,3,4,5-tetrahydrodipicolinate + H2O (R10147, EC 4.3.3.7). Catalysed by 4-hydroxy-tetrahydrodipicolinate synthase: dapA (AB6B38_04625).
- (2S,4S)-4-Hydroxy-2,3,4,5-tetrahydrodipicolinate => 2,3,4,5-Tetrahydrodipicolinate. 2,3,4,5-Tetrahydrodipicolinate + NAD+ + H2O <=> (2S,4S)-4-Hydroxy-2,3,4,5-tetrahydrodipicolinate + NADH + H+ (R04198, EC 1.17.1.8). Catalysed by 4-hydroxy-tetrahydrodipicolinate reductase: dapB (AB6B38_11675).
- (2S,4S)-4-Hydroxy-2,3,4,5-tetrahydrodipicolinate => 2,3,4,5-Tetrahydrodipicolinate. 2,3,4,5-Tetrahydrodipicolinate + NADP+ + H2O <=> (2S,4S)-4-Hydroxy-2,3,4,5-tetrahydrodipicolinate + NADPH + H+ (R04199, EC 1.17.1.8). Catalysed by 4-hydroxy-tetrahydrodipicolinate reductase: dapB.

This pathway is Monobactam biosynthesis - Glycocaulis abyssi.
KEGG pathway gaby00261
Class: Metabolism > Biosynthesis of other secondary metabolites
